Clusters of the STRING functional association network
Organism: Nematostella vectensis
Each line gives the genes, then the name.

v1g158987, v1g179209, v1g91640, v1g201834, v1g20356, v1g163622, v1g164242, v1g53684, v1g10843, v1g109754, ints9, v1g244303, v1g244326, v1g50030, v1g115361, v1g170618, v1g212612, v1g10278, v1g40753, v1g173580, v1g217194, v1g217460, v1g217461, v1g247612, v1g114, v1g137821, v1g138493, v1g139223, v1g237634, v1g220484, v1g221320, v1g221321, v1g142986, v1g221883, v1g222348, v1g147152, v1g222886, v1g225049, v1g225280, v1g225954 -> Integrator complex, and Dolichyl-phosphate-mannose-protein mannosyltransferase activity
v1g158987, v1g179209, v1g91640, v1g201834, v1g20356, v1g163622, v1g164242, v1g53684, v1g10843, v1g109754, ints9, v1g244303, v1g244326, v1g50030, v1g115361, v1g212612, v1g10278, v1g173580, v1g217194, v1g247612, v1g114, v1g137821, v1g138493, v1g139223, v1g220484, v1g221320, v1g221321, v1g142986, v1g221883, v1g222348, v1g147152, v1g222886, v1g225049, v1g225280, v1g225954 -> Integrator complex, and Dolichyl-phosphate-mannose-protein mannosyltransferase activity
v1g158987, v1g179209, v1g91640, v1g201834, v1g20356, v1g163622, v1g164242, v1g53684, ints9, v1g244326, v1g50030, v1g115361, v1g10278, v1g173580, v1g217194, v1g247612, v1g114, v1g137821, v1g138493, v1g139223, v1g220484, v1g221320, v1g221321, v1g142986, v1g221883, v1g222348, v1g147152, v1g222886, v1g225280, v1g225954 -> Integrator complex, and Dolichyl-phosphate-mannose-protein mannosyltransferase activity
v1g179209, v1g91640, v1g20356, v1g163622, v1g164242, ints9, v1g244326, v1g50030, v1g115361, v1g10278, v1g173580, v1g217194, v1g247612, v1g137821, v1g138493, v1g139223, v1g220484, v1g221320, v1g221321, v1g142986, v1g221883, v1g222348, v1g147152, v1g222886, v1g225280 -> Integrator complex, and Integrator complex subunit 8
v1g179209, v1g20356, v1g163622, ints9, v1g244326, v1g50030, v1g115361, v1g173580, v1g247612, v1g137821, v1g138493, v1g139223, v1g220484, v1g221320, v1g221321, v1g142986, v1g221883, v1g222348, v1g147152, v1g225280 -> Integrator complex
v1g20356, v1g163622, ints9, v1g244326, v1g50030, v1g115361, v1g173580, v1g247612, v1g138493, v1g139223, v1g220484, v1g221883, v1g222348, v1g147152, v1g225280 -> Integrator complex
v1g20356, v1g163622, ints9, v1g244326, v1g50030, v1g173580, v1g138493, v1g220484, v1g222348, v1g225280 -> Integrator complex
v1g20356, v1g163622, ints9, v1g173580, v1g220484 -> Integrator complex
v1g60630, v1g85329, v1g63188, v1g61471, v1g86395, v1g160661, v1g228429, v1g89058, v1g91052, v1g202226, v1g94638, v1g241870, v1g204860, v1g241972, v1g100165, v1g205600, v1g101715, v1g165851, v1g206126, v1g165915, v1g104560, v1g207969, v1g208384, v1g109102, v1g10639, v1g111069, v1g111000, v1g115717, v1g118993, v1g170798, v1g119271, v1g14487, v1g122742, v1g191325, v1g125326, v1g128943, v1g128952, v1g131775, v1g174480, v1g146442, v1g40646, v1g1130, v1g149554, v1g223668, v1g47059 -> Major facilitator, sugar transporter-like
v1g85329, v1g61471, v1g86395, v1g160661, v1g228429, v1g89058, v1g91052, v1g202226, v1g94638, v1g241870, v1g204860, v1g241972, v1g100165, v1g101715, v1g165915, v1g207969, v1g208384, v1g109102, v1g10639, v1g111069, v1g111000, v1g115717, v1g118993, v1g170798, v1g119271, v1g14487, v1g122742, v1g191325, v1g128943, v1g128952, v1g174480, v1g146442, v1g40646, v1g1130, v1g149554, v1g223668, v1g47059 -> Major facilitator, sugar transporter-like
v1g85329, v1g61471, v1g86395, v1g160661, v1g228429, v1g89058, v1g202226, v1g241870, v1g204860, v1g241972, v1g100165, v1g101715, v1g165915, v1g207969, v1g208384, v1g10639, v1g111069, v1g111000, v1g115717, v1g118993, v1g170798, v1g119271, v1g14487, v1g122742, v1g191325, v1g128943, v1g128952, v1g174480, v1g146442, v1g1130, v1g149554, v1g223668 -> Major facilitator, sugar transporter-like
v1g61471, v1g160661, v1g89058, v1g202226, v1g241870, v1g204860, v1g241972, v1g100165, v1g101715, v1g165915, v1g207969, v1g208384, v1g10639, v1g111000, v1g115717, v1g170798, v1g14487, v1g122742, v1g191325, v1g174480, v1g1130, v1g149554, v1g223668 -> Major facilitator, sugar transporter-like
v1g61471, v1g89058, v1g202226, v1g241870, v1g204860, v1g241972, v1g100165, v1g165915, v1g207969, v1g208384, v1g111000, v1g170798, v1g14487, v1g191325, v1g174480, v1g149554, v1g223668 -> Sugar transporter, conserved site
v1g61471, v1g202226, v1g241870, v1g204860, v1g241972, v1g111000, v1g14487, v1g191325, v1g149554, v1g223668 -> Sugar/inositol transporter, and Major facilitator, sugar transporter-like
v1g61471, v1g241972, v1g111000, v1g149554, v1g223668 -> Sugar transporter ERD6/Tret1-like, and Sugar transporter, conserved site
v1g202226, v1g241870, v1g204860, v1g14487, v1g191325 -> Sugar/inositol transporter, and Major facilitator, sugar transporter-like
v1g89058, v1g100165, v1g165915, v1g207969, v1g170798, v1g174480 -> Sugar/inositol transporter, and Organic cation/anion/zwitterion transport
v1g82127, v1g238527, v1g32495, v1g199029, v1g90494, v1g92540, v1g94668, v1g229208, v1g61607, sys1, v1g108544, v1g20689, v1g111788, v1g115367, v1g119805, v1g214143, v1g126404, v1g218139, v1g3263, v1g223715, v1g153500 -> tRNA methylation, and DUS-like, FMN-binding domain
v1g85329, v1g86395, v1g111069, v1g119271, v1g128943 -> Major facilitator, sugar transporter-like
v1g82127, v1g238527, v1g32495, v1g199029, v1g92540, v1g229208, v1g61607, sys1, v1g108544, v1g20689, v1g115367, v1g119805, v1g126404, v1g3263, v1g223715, v1g153500 -> tRNA methyltransferase activity, and DUS-like, FMN-binding domain
v1g101713, v1g108064, v1g243411, v1g224161, v1g225531 -> Organic cation/anion/zwitterion transport, and TP53 regulates transcription of several additional cell death genes whose specific roles in p53-dependent apoptosis remain uncertain
v1g237968, v1g80560, v1g196754, v1g158243, v1g33527, v1g196852, v1g81671, v1g178197, v1g238618, v1g86806, v1g228395, v1g89805, v1g89693, v1g200866, v1g161803, v1g240729, v1g202961, v1g95464, v1g241212, v1g164036, v1g241947, v1g241948, v1g100552, v1g165860, v1g26326, v1g28684, v1g242758, v1g104199, v1g107508, v1g108380, v1g110153, v1g168041, v1g243810, v1g168498, v1g227021, v1g244580, v1g244739, v1g18576, v1g116293, v1g118140, v1g15221, v1g212385, v1g245730, v1g120850, v1g121418, v1g246059, v1g124360, v1g18960, v1g248037, v1g194892, v1g140805, v1g141657, v1g222412, v1g151755, v1g225215, v1g78445, v1g157164 -> Mixed, incl. Transmembrane receptor protein serine/threonine kinase signaling pathway, and Signaling by Hippo
v1g80560, v1g196852, v1g178197, v1g228395, v1g89805, v1g89693, v1g200866, v1g161803, v1g95464, v1g100552, v1g165860, v1g26326, v1g242758, v1g104199, v1g110153, v1g168041, v1g243810, v1g168498, v1g18576, v1g116293, v1g118140, v1g15221, v1g124360, v1g248037, v1g194892, v1g140805, v1g141657, v1g151755, v1g157164 -> Transmembrane receptor protein serine/threonine kinase signaling pathway, and Cytokine binding
v1g80560, v1g196852, v1g178197, v1g228395, v1g89693, v1g200866, v1g161803, v1g165860, v1g26326, v1g104199, v1g110153, v1g168041, v1g168498, v1g18576, v1g116293, v1g124360, v1g248037, v1g140805, v1g141657, v1g157164 -> Transmembrane receptor protein serine/threonine kinase signaling pathway
v1g80560, v1g178197, v1g228395, v1g89693, v1g165860, v1g26326, v1g104199, v1g110153, v1g168041, v1g168498, v1g248037, v1g140805 -> Transmembrane receptor protein serine/threonine kinase signaling pathway
v1g80560, v1g178197, v1g165860, v1g104199, v1g168498 -> Activin types I and II receptor domain, and Molecules associated with elastic fibres
v1g82127, v1g238527, v1g32495, v1g199029, v1g92540, v1g61607, v1g20689, v1g119805, v1g3263, v1g223715 -> tRNA methylation
v1g228395, v1g26326, v1g110153, v1g168041, v1g248037, v1g140805 -> Domain B in dwarfin family proteins, and SKI/SNO/DAC domain
v1g82127, v1g32495, v1g61607, v1g20689, v1g119805 -> tRNA methyltransferase complex, and tRNA pseudouridine synthase
v1g89805, v1g242758, v1g118140, v1g15221, v1g194892 -> Noggin, and Molecules associated with elastic fibres
v1g237968, v1g196754, v1g158243, v1g33527, v1g81671, v1g238618, v1g86806, v1g240729, v1g164036, v1g241947, v1g241948, v1g28684, v1g108380, v1g227021, v1g244580, v1g244739, v1g212385, v1g245730, v1g120850, v1g121418, v1g246059, v1g18960, v1g222412, v1g225215, v1g78445 -> Mixed, incl. Hippo signaling, and Negative regulation of sodium ion transmembrane transport
v1g237968, v1g238618, v1g86806, v1g241947, v1g241948, v1g108380, v1g227021, v1g244580, v1g244739, v1g212385, v1g245730, v1g120850, v1g246059, v1g225215 -> Hippo signaling, and WWC, C2 domain
v1g238618, v1g241948, v1g227021, v1g244739, v1g245730, v1g120850 -> Hippo signaling
v1g237968, v1g86806, v1g244580, v1g212385, v1g246059 -> TEA/ATTS domain, and GRAM domain
v1g196754, v1g158243, v1g33527, v1g81671, v1g164036, v1g121418, v1g18960 -> Mixed, incl. Negative regulation of sodium ion transmembrane transport, and Deltex family
v1g237867, v1g227865, v1g158213, v1g231809, v1g83222, v1g159317, v1g60932, v1g238876, v1g87067, v1g161317, v1g161891, v1g91032, v1g162207, v1g91842, v1g92631, v1g96202, v1g203732, v1g164107, v1g98096, v1g241874, v1g165358, v1g205867, v1g165758, v1g103100, bbip1, v1g186039, v1g235159, v1g210079, v1g244281, v1g210373, v1g114571, v1g114785, v1g169450, v1g169754, v1g115583, v1g115638, v1g117242, v1g120526, v1g120782, v1g214783, v1g50540, v1g191947, v1g127863, v1g246842, v1g128449, v1g129532, v1g129717, v1g10499, v1g175546, v1g176107, v1g144317, v1g144318, v1g145075, v1g148193, v1g816, v1g224032, v1g224369 -> Kelch, and BBSome
v1g237867, v1g227865, v1g158213, v1g231809, v1g83222, v1g159317, v1g60932, v1g238876, v1g161891, v1g91032, v1g91842, v1g92631, v1g96202, v1g203732, v1g164107, v1g98096, v1g241874, v1g165358, v1g205867, v1g165758, v1g103100, bbip1, v1g186039, v1g235159, v1g210079, v1g244281, v1g210373, v1g114571, v1g114785, v1g169450, v1g169754, v1g115583, v1g115638, v1g117242, v1g120526, v1g120782, v1g214783, v1g50540, v1g127863, v1g246842, v1g129717, v1g10499, v1g175546, v1g176107, v1g144317, v1g144318, v1g145075, v1g148193, v1g816, v1g224032, v1g224369 -> Kelch, and BBSome
v1g237867, v1g227865, v1g158213, v1g231809, v1g83222, v1g159317, v1g60932, v1g238876, v1g161891, v1g91032, v1g91842, v1g92631, v1g96202, v1g203732, v1g164107, v1g98096, v1g241874, v1g205867, v1g165758, v1g103100, bbip1, v1g186039, v1g235159, v1g210373, v1g114571, v1g169450, v1g169754, v1g117242, v1g120782, v1g214783, v1g50540, v1g127863, v1g246842, v1g129717, v1g10499, v1g175546, v1g176107, v1g144317, v1g144318, v1g148193, v1g816, v1g224032, v1g224369 -> Kelch repeat, and BBSome
v1g237867, v1g227865, v1g158213, v1g231809, v1g83222, v1g159317, v1g60932, v1g238876, v1g161891, v1g91032, v1g92631, v1g96202, v1g203732, v1g164107, v1g98096, v1g241874, v1g205867, v1g103100, bbip1, v1g186039, v1g235159, v1g210373, v1g114571, v1g169450, v1g169754, v1g117242, v1g214783, v1g50540, v1g127863, v1g246842, v1g129717, v1g10499, v1g175546, v1g144317, v1g144318, v1g148193, v1g224032 -> BBSome, and Kelch repeat
v1g237867, v1g227865, v1g158213, v1g83222, v1g159317, v1g238876, v1g161891, v1g91032, v1g164107, v1g98096, v1g241874, v1g205867, v1g103100, bbip1, v1g186039, v1g235159, v1g210373, v1g114571, v1g169450, v1g169754, v1g117242, v1g214783, v1g50540, v1g127863, v1g129717, v1g10499, v1g175546, v1g144317, v1g144318, v1g148193, v1g224032 -> BBSome, and BTB-kelch protein
